Regulon: OB02G43220 targets
Species: Oryza brachyantha
Database: PlantRegMap
Method: promoter scan with the factor's binding motif, no further support

Genes with the motif in their promoter (321):
OB09G12570, OB05G19520, OB07G18650, OB12G20660, OB06G23950, OB06G32730, OB04G15430, EPlOBRG00000000849, OB02G12830, OB03G16810, OB12G12410, OB06G19570, OB10G22370, EPlOBRG00000001811, OB08G27920, EPlOBRG00000001973, OB11G27740, OB02G21710, OB08G10570, OB01G35160, OB06G19210, OB02G31290, OB06G30630, OB06G25970, OB11G14550,
OB03G31820, OB02G30590, OB02G33670, OB02G12720, OB01G32500, OB07G17420, OB0044G10190, OB01G17970, OB10G20640, OB07G18350, OB01G36340, OB03G32550, OB05G16320, OB07G17130, OB01G21790, OB03G47620, OB02G42210, OB0129G10010, OB02G30100, OB12G13080, OB09G24490, OB01G11420, OB06G27450, OB06G33510, OB01G26780,
OB05G30030, OB03G16520, EPlOBRG00000000575, EPlOBRG00000001804, OB0065G10010, OB01G25790, OB04G25010, EPlOBRG00000000264, OB10G16040, OB10G10650, OB03G16820, OB08G18530, OB01G17960, OB01G17840, OB01G15130, OB03G20060, OB08G11110, OB02G42450, OB05G21790, OB11G19690, EPlOBRG00000000096, OB10G22950, OB03G12310, OB0197G10010, OB12G10180,
OB12G20850, EPlOBRG00000001782, OB01G45490, EPlOBRG00000001837, OB01G19220, OB12G23220, OB02G20780, OB10G10530, OB05G11340, OB01G38690, OB02G35630, OB02G36200, OB08G26080, OB04G37640, OB03G33780, OB02G24160, OB01G24550, EPlOBRG00000001469, EPlOBRG00000000298, OB06G32680, OB07G22280, EPlOBRG00000000629, OB01G14620, OB02G36830, OB01G34090,
OB02G30410, EPlOBRG00000001402, EPlOBRG00000000217, EPlOBRG00000000423, OB08G29740, OB09G18990, OB08G16160, OB03G39900, OB_Ba0011H08.30, OB11G22650, OB11G20410, OB07G16510, OB06G31510, OB03G43870, OB09G15940, OB01G21970, OB09G18220, OB06G26460, OB06G19530, OB06G28160, EPlOBRG00000001899, OB03G19380, OB03G23890, OB04G15920, OB01G46170,
OB03G18500, OB07G21560, OB02G23880, OB01G31960, OB01G28510, OB05G33370, OB03G41590, OB02G13860, OB06G18450, EPlOBRG00000000375, EPlOBRG00000001918, OB12G26080, OB05G10540, OB01G22730, OB07G31100, OB06G23900, OB10G25100, OB01G26060, EPlOBRG00000000903, OB05G33950, OB02G13070, OB08G27790, OB07G23980, EPlOBRG00000002104, OB04G21780,
OB08G25760, OB02G14540, OB12G22340, OB12G14380, OB08G18780, OB04G31620, OB11G11530, OB04G37100, OB04G21950, OB0037G10310, EPlOBRG00000001972, OB08G23750, OB07G22290, OB12G23630, OB01G35930, OB01G53790, OB11G15670, OB06G34620, OB03G12340, OB06G15320, OB12G24730, OB05G11540, OB11G25070, OB02G35510, OB05G14400,
OB01G29410, EPlOBRG00000001098, OB06G22130, OB06G27900, OB01G41410, OB10G22310, OB05G20380, OB04G13480, OB09G18230, EPlOBRG00000000526, OB09G23250, OB04G15720, OB05G23600, OB01G17220, OB12G26150, EPlOBRG00000000488, OB06G14650, OB11G22960, OB03G20460, OB05G19300, OB07G27960, OB05G26100, OB11G11520, OB12G13870, EPlOBRG00000000773,
OB06G10140, OB02G14900, OB12G19800, OB04G22280, OB02G25260, OB01G16980, OB04G32490, OB07G29680, OB02G13330, OB05G27680, OB01G37260, OB05G18930, OB03G29290, OB05G30660, OB12G13100, OB01G22280, OB08G24460, OB02G10150, OB11G26920, OB09G24980, OB02G11720, OB08G27750, OB03G45930, EPlOBRG00000001416, OB08G24390,
OB01G15550, OB07G29790, OB10G13760, OB03G19360, OB05G30630, OB11G12410, OB11G14090, OB12G27110, OB10G25620, OB02G11750, OB12G16610, OB08G13960, OB03G19370, OB05G20390, OB03G45550, OB03G45360, OB10G22860, OB06G17460, OB01G30120, OB03G39440, EPlOBRG00000002017, OB07G17170, OB09G24480, OB05G19020, OB07G16690,
OB09G11330, OB01G30130, OB06G28310, OB03G26890, OB01G54230, OB01G15330, OB07G17140, OB09G13540, OB02G23260, OB07G16980, OB06G33500, OB06G36080, OB07G21340, OB05G30610, EPlOBRG00000001805, EPlOBRG00000001089, EPlOBRG00000001768, EPlOBRG00000001810, EPlOBRG00000001113, EPlOBRG00000001917, OB10G12870, OB03G23910, EPlOBRG00000000152, OB09G12790, OB01G24980,
OB01G16750, OB03G14190, OB0037G10410, OB04G33210, OB02G31280, OB06G27840, OB01G21610, OB06G22220, OB03G28350, OB09G23450, OB02G33540, OB01G20180, OB11G27720, OB05G29820, OB07G10670, OB12G17230, OB08G30020, OB05G11020, OB09G12600, OB01G22060, OB03G43880, OB04G22480, EPlOBRG00000001806, OB07G32660, OB10G11590,
OB05G14680, EPlOBRG00000001025, OB05G12770, OB01G43530, OB08G10410, OB04G26480, OB01G19710, OB12G20790, OB01G53370, OB06G28300, OB03G21000, OB01G33920, OB06G18900, OB01G10530, OB01G16220, OB02G43500, OB01G40600, OB02G17680, OB01G17950, OB08G28440, OB02G13600
